Cucsa.103400 targets
Cucumis sativus, PlantRegMap

Method: promoter scan with the factor's binding motif, no further support

Genes with the motif in their promoter (311):
Cucsa.003230, Cucsa.004430, Cucsa.009160, Cucsa.009290, Cucsa.010660, Cucsa.011910, Cucsa.012690, Cucsa.018000, Cucsa.018320, Cucsa.018430, Cucsa.019870, Cucsa.020760, Cucsa.023720, Cucsa.025390, Cucsa.031240.2, Cucsa.031450, Cucsa.031610, Cucsa.032020, Cucsa.032090, Cucsa.032140, Cucsa.032510, Cucsa.032600, Cucsa.033160, Cucsa.038060, Cucsa.040370,
Cucsa.040400, Cucsa.041590, Cucsa.042830, Cucsa.044100, Cucsa.044790, Cucsa.044930, Cucsa.045450, Cucsa.046120, Cucsa.047070, Cucsa.047390, Cucsa.047450, Cucsa.047540, Cucsa.048640, Cucsa.049070, Cucsa.050040, Cucsa.050060, Cucsa.054190, Cucsa.054240, Cucsa.055420, Cucsa.056090, Cucsa.057730, Cucsa.057970, Cucsa.058480, Cucsa.059770, Cucsa.060020,
Cucsa.060030, Cucsa.061080, Cucsa.062930, Cucsa.066390, Cucsa.067030, Cucsa.072770, Cucsa.075310, Cucsa.075490, Cucsa.076040, Cucsa.076380, Cucsa.077300, Cucsa.077320, Cucsa.078650, Cucsa.078840, Cucsa.080350, Cucsa.082240, Cucsa.085600, Cucsa.085670, Cucsa.088400, Cucsa.088910, Cucsa.089260, Cucsa.089450, Cucsa.090250, Cucsa.090280, Cucsa.091300,
Cucsa.091310, Cucsa.091800, Cucsa.092190, Cucsa.092330, Cucsa.093820, Cucsa.095230, Cucsa.095680, Cucsa.096230, Cucsa.096670, Cucsa.097830, Cucsa.098070, Cucsa.098100, Cucsa.098900, Cucsa.102080, Cucsa.102490, Cucsa.102770, Cucsa.103190, Cucsa.103340, Cucsa.104260, Cucsa.108750, Cucsa.109090, Cucsa.109810, Cucsa.111440, Cucsa.111690, Cucsa.112220,
Cucsa.114320, Cucsa.114980, Cucsa.115500, Cucsa.121170, Cucsa.123550, Cucsa.123670, Cucsa.123720, Cucsa.124460, Cucsa.125410, Cucsa.126810, Cucsa.127470, Cucsa.127930, Cucsa.128050, Cucsa.129520, Cucsa.130690, Cucsa.132110, Cucsa.132600, Cucsa.132970, Cucsa.134390, Cucsa.134400, Cucsa.134530, Cucsa.136110, Cucsa.137610, Cucsa.138860, Cucsa.139340,
Cucsa.140700, Cucsa.142730, Cucsa.142750, Cucsa.145120, Cucsa.147970, Cucsa.148320, Cucsa.148360, Cucsa.148570, Cucsa.150300, Cucsa.153210, Cucsa.154470, Cucsa.155970, Cucsa.158090, Cucsa.159010, Cucsa.160690, Cucsa.160860, Cucsa.162400, Cucsa.162500, Cucsa.163720, Cucsa.164340, Cucsa.164590, Cucsa.165230, Cucsa.165510, Cucsa.166080, Cucsa.167320,
Cucsa.167450, Cucsa.169300, Cucsa.172890, Cucsa.172970, Cucsa.175400, Cucsa.178420, Cucsa.181190, Cucsa.181240, Cucsa.181690, Cucsa.184500, Cucsa.184730, Cucsa.189500, Cucsa.192220, Cucsa.192350, Cucsa.197180, Cucsa.197460, Cucsa.197510, Cucsa.198090, Cucsa.198560, Cucsa.198610, Cucsa.198860, Cucsa.201120, Cucsa.201270, Cucsa.207510, Cucsa.207590,
Cucsa.208730, Cucsa.212390.2, Cucsa.213350, Cucsa.213510, Cucsa.218000, Cucsa.218940, Cucsa.219560, Cucsa.219780, Cucsa.227400, Cucsa.232640, Cucsa.232710, Cucsa.235610, Cucsa.236170, Cucsa.237660, Cucsa.238240, Cucsa.238410, Cucsa.241000, Cucsa.241230, Cucsa.242730, Cucsa.242860, Cucsa.244200, Cucsa.244480, Cucsa.244490, Cucsa.244590, Cucsa.245740,
Cucsa.245820, Cucsa.248300, Cucsa.248540, Cucsa.248830, Cucsa.251900, Cucsa.253570, Cucsa.255530, Cucsa.255940, Cucsa.256220, Cucsa.256320, Cucsa.256340, Cucsa.258940, Cucsa.259140, Cucsa.259430, Cucsa.259770, Cucsa.261730, Cucsa.266970, Cucsa.272270, Cucsa.272410, Cucsa.274640, Cucsa.279010, Cucsa.280220, Cucsa.280520, Cucsa.283280, Cucsa.283530,
Cucsa.283660, Cucsa.284440, Cucsa.285590, Cucsa.285990, Cucsa.288690, Cucsa.289250, Cucsa.299690, Cucsa.301500, Cucsa.301980, Cucsa.302120, Cucsa.302820, Cucsa.303260, Cucsa.303450, Cucsa.303760, Cucsa.305390, Cucsa.307760, Cucsa.310610, Cucsa.311500, Cucsa.316160, Cucsa.318510, Cucsa.318560, Cucsa.319390, Cucsa.320960, Cucsa.321650, Cucsa.321740,
Cucsa.322340, Cucsa.327900, Cucsa.332700, Cucsa.335490, Cucsa.337310, Cucsa.337650, Cucsa.337780, Cucsa.338440, Cucsa.338600, Cucsa.338780, Cucsa.339130, Cucsa.340570, Cucsa.341820, Cucsa.342840, Cucsa.342970, Cucsa.343270, Cucsa.348920, Cucsa.349250, Cucsa.349680, Cucsa.350600, Cucsa.350840, Cucsa.352160, Cucsa.352620, Cucsa.352790, Cucsa.353040,
Cucsa.355660, Cucsa.355960, Cucsa.359350, Cucsa.361000, Cucsa.362100, Cucsa.362680, Cucsa.362800, Cucsa.363100, Cucsa.363130, Cucsa.363160, Cucsa.363480, Cucsa.364420, Cucsa.365170, Cucsa.365590, Cucsa.366630, Cucsa.366930, Cucsa.367290, Cucsa.368610, Cucsa.379210, Cucsa.381080, Cucsa.381750, Cucsa.383510, Cucsa.385130, Cucsa.385520, Cucsa.386790,
Cucsa.386820, Cucsa.388290, Cucsa.388750, Cucsa.394500, Cucsa.394910, Cucsa.395220, Cucsa.395410, Cucsa.395560, Cucsa.395970, Cucsa.397660, Cucsa.397870
